Organism: Nesospiza acunhae. Proteins placed by automatic annotation (unreviewed entries).

Member: diacylglycerol kinase (ATP) (EC 2.7.1.107). Genes: Dgkh (NESACU_R13053, A0A7K7RQB6), Dgkd_1 (NESACU_R14897, A0A7K7S5Q8)
  a 1,2-diacyl-sn-glycerol + ATP = a 1,2-diacyl-sn-glycero-3-phosphate + ADP + H(+) [RHEA:10272]
  1,2-di-(9Z-octadecenoyl)-sn-glycerol + ATP = 1,2-di-(9Z-octadecenoyl)-sn-glycero-3-phosphate + ADP + H(+) [RHEA:40327]
Member: diacylglycerol kinase (ATP) (EC 2.7.1.107). Genes: Dgki (NESACU_R06589, A0A7K7RH53)
  a 1,2-diacyl-sn-glycerol + ATP = a 1,2-diacyl-sn-glycero-3-phosphate + ADP + H(+) [RHEA:10272]
  1,2-di-(9Z-octadecenoyl)-sn-glycerol + ATP = 1,2-di-(9Z-octadecenoyl)-sn-glycero-3-phosphate + ADP + H(+) [RHEA:40327]
  1-octadecanoyl-2-(5Z,8Z,11Z,14Z-eicosatetraenoyl)-sn-glycerol + ATP = 1-octadecanoyl-2-(5Z,8Z,11Z,14Z-eicosatetraenoyl)-sn-glycero-3-phosphate + ADP + H(+) [RHEA:40323]
Member: diacylglycerol kinase (ATP) (EC 2.7.1.107); alkylglycerol kinase (EC 2.7.1.93). Genes: Dgkq (NESACU_R03910, A0A7K7RNC9)
  a 1,2-diacyl-sn-glycerol + ATP = a 1,2-diacyl-sn-glycero-3-phosphate + ADP + H(+) [RHEA:10272]
  1,2-di-(9Z-octadecenoyl)-sn-glycerol + ATP = 1,2-di-(9Z-octadecenoyl)-sn-glycero-3-phosphate + ADP + H(+) [RHEA:40327]
  1-octadecanoyl-2-(5Z,8Z,11Z,14Z-eicosatetraenoyl)-sn-glycerol + ATP = 1-octadecanoyl-2-(5Z,8Z,11Z,14Z-eicosatetraenoyl)-sn-glycero-3-phosphate + ADP + H(+) [RHEA:40323]
  a 1-O-alkyl-sn-glycerol + ATP = a 1-O-alkyl-sn-glycero-3-phosphate + ADP + H(+) [RHEA:16937]
  1-O-hexadecyl-sn-glycerol + ATP = 1-O-hexadecyl-sn-glycero-3-phosphate + ADP + H(+) [RHEA:41672]
  1-O-alkyl-2-acyl-sn-glycerol + ATP = 1-O-alkyl-2-acyl-sn-glycero-3-phosphate + ADP + H(+) [RHEA:44072]
  1-O-hexadecyl-2-acetyl-sn-glycerol + ATP = 1-O-hexadecyl-2-acetyl-sn-glycero-3-phosphate + ADP + H(+) [RHEA:41676]
Member: diacylglycerol kinase (ATP) (EC 2.7.1.107). Genes: Dgkb_0 (NESACU_R03784, A0A7K7RA49)
  a 1,2-diacyl-sn-glycerol + ATP = a 1,2-diacyl-sn-glycero-3-phosphate + ADP + H(+) [RHEA:10272]
  1,2-di-(9Z-octadecenoyl)-sn-glycerol + ATP = 1,2-di-(9Z-octadecenoyl)-sn-glycero-3-phosphate + ADP + H(+) [RHEA:40327]
  1-octadecanoyl-2-(5Z,8Z,11Z,14Z-eicosatetraenoyl)-sn-glycerol + ATP = 1-octadecanoyl-2-(5Z,8Z,11Z,14Z-eicosatetraenoyl)-sn-glycero-3-phosphate + ADP + H(+) [RHEA:40323]
  1,2-didecanoyl-sn-glycerol + ATP = 1,2-didecanoyl-sn-glycero-3-phosphate + ADP + H(+) [RHEA:43428]
Member: diacylglycerol kinase (ATP) (EC 2.7.1.107); ceramide kinase (EC 2.7.1.138); acylglycerol kinase (EC 2.7.1.94). Genes: Agk (NESACU_R06590, A0A7K7RH43)
  a 1,2-diacyl-sn-glycerol + ATP = a 1,2-diacyl-sn-glycero-3-phosphate + ADP + H(+) [RHEA:10272]
  1,2-di-(9Z-octadecenoyl)-sn-glycerol + ATP = 1,2-di-(9Z-octadecenoyl)-sn-glycero-3-phosphate + ADP + H(+) [RHEA:40327]
  1-(9Z-octadecenoyl)-sn-glycerol + ATP = 1-(9Z-octadecenoyl)-sn-glycero-3-phosphate + ADP + H(+) [RHEA:41079]
  a 2-acylglycerol + ATP = a 2-acyl-sn-glycerol 3-phosphate + ADP + H(+) [RHEA:39847]
  1-hexadecanoyl-sn-glycerol + ATP = 1-hexadecanoyl-sn-glycero-3-phosphate + ADP + H(+) [RHEA:43308]
  N-(hexanoyl)sphing-4-enine + ATP = N-hexanoylsphing-4-enine 1-phosphate + ADP + H(+) [RHEA:43312]
  2-(5Z,8Z,11Z,14Z-eicosatetraenoyl)-glycerol + ATP = 2-(5Z,8Z,11Z,14Z-eicosatetraenoyl)-sn-glycero-3-phosphate + ADP + H(+) [RHEA:43316]
  an N-acylsphing-4-enine + ATP = an N-acylsphing-4-enine 1-phosphate + ADP + H(+) [RHEA:17929]
  a monoacylglycerol + ATP = a monoacyl-sn-glycero-3-phosphate + ADP + H(+) [RHEA:19293]
  a 1-acyl-sn-glycerol + ATP = a 1-acyl-sn-glycero-3-phosphate + ADP + H(+) [RHEA:33747]
  1-(5Z,8Z,11Z,14Z-eicosatetraenoyl)-sn-glycerol + ATP = 1-(5Z,8Z,11Z,14Z-eicosatetraenoyl)-sn-glycero-3-phosphate + ADP + H(+) [RHEA:43328]
Member: diacylglycerol kinase (ATP) (EC 2.7.1.107). Genes: Dgkd_0 (NESACU_R10962, A0A7K7RY32)
  1,2-di-(9Z-octadecenoyl)-sn-glycerol + ATP = 1,2-di-(9Z-octadecenoyl)-sn-glycero-3-phosphate + ADP + H(+) [RHEA:40327]
  a 1,2-diacyl-sn-glycerol + ATP = a 1,2-diacyl-sn-glycero-3-phosphate + ADP + H(+) [RHEA:10272]
Member: diacylglycerol kinase (ATP) (EC 2.7.1.107); alkylglycerol kinase (EC 2.7.1.93). Genes: Dgkz (NESACU_R13844, A0A7K7RZL0)
  1,2-di-(9Z-octadecenoyl)-sn-glycerol + ATP = 1,2-di-(9Z-octadecenoyl)-sn-glycero-3-phosphate + ADP + H(+) [RHEA:40327]
  a 1,2-diacyl-sn-glycerol + ATP = a 1,2-diacyl-sn-glycero-3-phosphate + ADP + H(+) [RHEA:10272]
  1-octadecanoyl-2-(5Z,8Z,11Z,14Z-eicosatetraenoyl)-sn-glycerol + ATP = 1-octadecanoyl-2-(5Z,8Z,11Z,14Z-eicosatetraenoyl)-sn-glycero-3-phosphate + ADP + H(+) [RHEA:40323]
  1,2-didecanoyl-sn-glycerol + ATP = 1,2-didecanoyl-sn-glycero-3-phosphate + ADP + H(+) [RHEA:43428]
  a 1-O-alkyl-sn-glycerol + ATP = a 1-O-alkyl-sn-glycero-3-phosphate + ADP + H(+) [RHEA:16937]
  1-O-alkyl-2-acyl-sn-glycerol + ATP = 1-O-alkyl-2-acyl-sn-glycero-3-phosphate + ADP + H(+) [RHEA:44072]
  1-O-hexadecyl-2-acetyl-sn-glycerol + ATP = 1-O-hexadecyl-2-acetyl-sn-glycero-3-phosphate + ADP + H(+) [RHEA:41676]
  1-O-hexadecyl-sn-glycerol + ATP = 1-O-hexadecyl-sn-glycero-3-phosphate + ADP + H(+) [RHEA:41672]
  1-O-hexadecyl-2-(9Z-octadecenoyl)-sn-glycerol + ATP = 1-O-hexadecyl-2-(9Z-octadecenoyl)-sn-glycero-3-phosphate + ADP + H(+) [RHEA:40407]
  1-O-hexadecyl-2-(5Z,8Z,11Z,14Z-eicosatetraenoyl)-sn-glycerol + ATP = 1-O-hexadecyl-2-(5Z,8Z,11Z,14Z-eicosatetraenoyl)-sn-glycero-3-phosphate + ADP + H(+) [RHEA:40403]
  1-hexadecanoyl-2-(9Z-octadecenoyl)-sn-glycerol + ATP = 1-hexadecanoyl-2-(9Z-octadecenoyl)-sn-glycero-3-phosphate + ADP + H(+) [RHEA:43416]
  1,2-di-(5Z,8Z,11Z,14Z)-eicosatetraenoyl-sn-glycerol + ATP = 1,2-di-(5Z,8Z,11Z,14Z)-eicosatetraenoyl-sn-glycero-3-phosphate + ADP + H(+) [RHEA:40351]
  1-hexadecanoyl-2-(5Z,8Z,11Z,14Z-eicosatetraenoyl)-sn-glycerol + ATP = 1-hexadecanoyl-2-(5Z,8Z,11Z,14Z-eicosatetraenoyl)-sn-glycero-3-phosphate + ADP + H(+) [RHEA:40335]
  1-eicosanoyl-2-(5Z,8Z,11Z,14Z)-eicosatetraenoyl-sn-glycerol + ATP = 1-eicosanoyl-2-(5Z,8Z,11Z,14Z)-eicosatetraenoyl-sn-glycero-3-phosphate + ADP + H(+) [RHEA:40331]
  1-octadecanoyl-2-(4Z,7Z,10Z,13Z,16Z,19Z-docosahexaenoyl)-sn-glycerol + ATP = 1-octadecanoyl-2-(4Z,7Z,10Z,13Z,16Z,19Z-docosahexaenoyl)-sn-glycero-3-phosphate + ADP + H(+) [RHEA:40359]
  1-octadecanoyl-2-(9Z-octadecenoyl)-sn-glycerol + ATP = 1-octadecanoyl-2-(9Z-octadecenoyl)-sn-glycero-3-phosphate + ADP + H(+) [RHEA:43424]
  1,2-ditetradecanoyl-sn-glycerol + ATP = 1,2-ditetradecanoyl-sn-glycero-3-phosphate + ADP + H(+) [RHEA:43444]
  1-(9Z-octadecenoyl)-2-hexadecanoyl-sn-glycerol + ATP = 1-(9Z)-octadecenoyl-2-hexadecanoyl-sn-glycero-3-phosphate + ADP + H(+) [RHEA:43420]
Member: diacylglycerol kinase (ATP) (EC 2.7.1.107). Genes: Dgke (NESACU_R08847, A0A7K7SA59)
  1,2-di-(9Z-octadecenoyl)-sn-glycerol + ATP = 1,2-di-(9Z-octadecenoyl)-sn-glycero-3-phosphate + ADP + H(+) [RHEA:40327]
  a 1,2-diacyl-sn-glycerol + ATP = a 1,2-diacyl-sn-glycero-3-phosphate + ADP + H(+) [RHEA:10272]
  1-octadecanoyl-2-(9Z,12Z)-octadecadienoyl-sn-glycerol + ATP = 1-octadecanoyl-2-(9Z,12Z-octadecadienoyl)-sn-glycero-3-phosphate + ADP + H(+) [RHEA:40339]
  1-eicosanoyl-2-(5Z,8Z,11Z,14Z)-eicosatetraenoyl-sn-glycerol + ATP = 1-eicosanoyl-2-(5Z,8Z,11Z,14Z)-eicosatetraenoyl-sn-glycero-3-phosphate + ADP + H(+) [RHEA:40331]
  1,2-di-(5Z,8Z,11Z,14Z)-eicosatetraenoyl-sn-glycerol + ATP = 1,2-di-(5Z,8Z,11Z,14Z)-eicosatetraenoyl-sn-glycero-3-phosphate + ADP + H(+) [RHEA:40351]
  1-hexadecanoyl-2-(5Z,8Z,11Z,14Z-eicosatetraenoyl)-sn-glycerol + ATP = 1-hexadecanoyl-2-(5Z,8Z,11Z,14Z-eicosatetraenoyl)-sn-glycero-3-phosphate + ADP + H(+) [RHEA:40335]
  1,2-di-(9Z,12Z-octadecadienoyl)-sn-glycerol + ATP = 1,2-di-(9Z,12Z-octadecadienoyl)-sn-glycero-3-phosphate + ADP + H(+) [RHEA:40355]

Pathway: glycerolipid metabolism (lipid metabolism) in Nesospiza acunhae.
